Organism: Xanthomonas campestris pv. campestris str. ATCC 33913. Proteins placed by automatic annotation (unreviewed entries).

Other members. Genes: nasD (XCC2007, Q8P959)

Pathway: nitrate reduction (assimilation) (nitrogen metabolism) in Xanthomonas campestris pv. campestris str. ATCC 33913.
